Organism: Thermus oshimai JL-2. Proteins placed by automatic annotation (unreviewed entries).

Sub-pathway: 2-amino-4-hydroxy-6-hydroxymethyl-7,8-dihydropteridine diphosphate from 7,8-dihydroneopterin triphosphate
Step 3 of 4: dihydroneopterin aldolase (EC 4.1.2.25). Genes: Theos_2143 (K7QYL6)
  7,8-dihydroneopterin = 6-hydroxymethyl-7,8-dihydropterin + glycolaldehyde [RHEA:10540]

Sub-pathway: 7,8-dihydrofolate from 2-amino-4-hydroxy-6-hydroxymethyl-7,8-dihydropteridine diphosphate and 4-aminobenzoate
Step 1 of 2: dihydropteroate synthase (EC 2.5.1.15). Genes: Theos_2142 (K7RL50)
  (7,8-dihydropterin-6-yl)methyl diphosphate + 4-aminobenzoate = 7,8-dihydropteroate + diphosphate [RHEA:19949]

Not placed at a step:
Other members. Genes: Theos_2027 (K7RKQ9)

Pathway: tetrahydrofolate biosynthesis (cofactor biosynthesis) in Thermus oshimai JL-2.
